EMBL GEMs Catelliglobosispora koreensis DSM 44566: Murein Recycling
Organism: Catelliglobosispora koreensis DSM 44566
24 reactions and 14 genes.
The model file names no subsystems; reactions are grouped by the subsystem or pathway that their identifiers have in BiGG, VMH, KEGG or MetaCyc, so a group may be only a fragment of its pathway.

1. Murein D,D-endopeptidase (murein5px4p) (periplasm) (MDDEP3pp)
   H2O + Two disacharide linked murein units, pentapeptide crosslinked tetrapeptide (A2pm->D-ala) (middle of chain) -> Two linked disacharide pentapeptide and tetrapeptide murein units (uncrosslinked, middle of chain)  (periplasm)
   Genes: WP_020520863.1

2. Murein D,D-endopeptidase (murein4px4px4p) (periplasm) (MDDEP4pp)
   H2O + Three disacharide linked murein units (tetrapeptide crosslinked tetrapeptide (A2pm->D-ala) & tetrapeptide corsslinked tetrapeptide (A2pm->D-ala)) (middle of chain) -> Three disacharide linked murein units (tetrapeptide crosslinked tetrapeptide (A2pm->D-ala), one uncrosslinked tetrapaptide) (middle of chain)  (periplasm)
   Genes: WP_020520863.1

3. Murein lytic transglycosylase (murein4px4p4p) (periplasm) (MLTGY4pp)
   Three disacharide linked murein units (tetrapeptide crosslinked tetrapeptide (A2pm->D-ala), one uncrosslinked tetrapaptide) (middle of chain) -> N-Acetyl-D-glucosamine(anhydrous)N-Acetylmuramyl-tetrapeptide + Two disacharide linked murein units, tetrapeptide corsslinked tetrapeptide (A2pm->D-ala) (middle of chain)  (periplasm)
   Genes: WP_083929482.1

4. GlcNAc-anhMurNAc tetrapeptide transport in via proton symport (periplasm) (AGM4Pt2pp)
   N-Acetyl-D-glucosamine(anhydrous)N-Acetylmuramyl-tetrapeptide [periplasm] + H+ [periplasm] -> N-Acetyl-D-glucosamine(anhydrous)N-Acetylmuramyl-tetrapeptide [cytosol] + H+ [cytosol]

5. N-Acetyl-D-glucosamine(anhydrous)N-Acetylmuramyl-tetrapeptide amidase (AGM4PA)
   N-Acetyl-D-glucosamine(anhydrous)N-Acetylmuramyl-tetrapeptide + H2O -> L-alanine-D-glutamate-meso-2,6-diaminoheptanedioate-D-alanine + N-Acetyl-D-glucosamine(anhydrous)N-Acetylmuramic acid  (cytosol)
   Genes: WP_020521480.1 or WP_020525099.1

6. Tetrapeptide L,D-carboxypeptidase (4PCP)
   L-alanine-D-glutamate-meso-2,6-diaminoheptanedioate-D-alanine + H2O -> L-alanine-D-glutamate-meso-2,6-diaminoheptanedioate + D-Alanine  (cytosol)
   Genes: WP_020519647.1

7. UDP-N-acetylmuramate:L-alanyl-gamma-D-glutamyl-meso-diaminopimelate ligase (UM3PL)
   L-alanine-D-glutamate-meso-2,6-diaminoheptanedioate + ATP + UDP-N-acetylmuramate -> ADP + H+ + Phosphate + UDP-N-acetylmuramoyl-L-alanyl-D-gamma-glutamyl-meso-2,6-diaminopimelate  (cytosol)

8. N-Acetyl-D-glucosamine(anhydrous)N-Acetylmuramyl beta -1,4-N-acetylglucosaminidase (AGMH)
   N-Acetyl-D-glucosamine(anhydrous)N-Acetylmuramic acid + H2O -> N-Acetyl-D-glucosamine + 1,6-anhydrous-N-Acetylmuramate  (cytosol)
   Genes: WP_020519972.1 or WP_083929664.1

9. N-acetylglucosamine kinase (ACGAMK), EC 2.7.1.59
   N-Acetyl-D-glucosamine + ATP -> N-Acetyl-D-glucosamine 6-phosphate + ADP + H+  (cytosol)

10. 1,6-anhydrous-N-Acetylmuramate kinase (ANHMK)
   1,6-anhydrous-N-Acetylmuramate + ATP + H2O -> N-acetylmuramate 6-phosphate + ADP + H+  (cytosol)
   Genes: WP_020524488.1

11. N-Acetyl-D-glucosamine(anhydrous)N-Acetylmuramyl-tetrapeptide L,D-carboxypeptidase (AGM4PCP)
   N-Acetyl-D-glucosamine(anhydrous)N-Acetylmuramyl-tetrapeptide + H2O -> D-Alanine + N-Acetyl-D-glucosamine(anhydrous)N-Acetylmuramyl-tripeptide  (cytosol)
   Genes: WP_020519647.1

12. N-Acetyl-D-glucosamine(anhydrous)N-Acetylmuramyl-tripeptide amidase (AGM3PA)
   N-Acetyl-D-glucosamine(anhydrous)N-Acetylmuramyl-tripeptide + H2O -> L-alanine-D-glutamate-meso-2,6-diaminoheptanedioate + N-Acetyl-D-glucosamine(anhydrous)N-Acetylmuramic acid  (cytosol)
   Genes: WP_020521480.1 or WP_020525099.1

13. N-Acetyl-D-glucosamine(anhydrous)N-Acetylmuramyl-tripeptide beta -1,4-N-acetylglucosaminidase (AGM3PH)
   N-Acetyl-D-glucosamine(anhydrous)N-Acetylmuramyl-tripeptide + H2O -> N-Acetyl-D-glucosamine + 1,6-anhydrous-N-Acetylmuramyl-tripeptide  (cytosol)
   Genes: WP_020519972.1 or WP_083929664.1

14. Anhydrous-N-Acetylmuramyl-tripeptide amidase (AM3PA)
   1,6-anhydrous-N-Acetylmuramyl-tripeptide + H2O -> L-alanine-D-glutamate-meso-2,6-diaminoheptanedioate + 1,6-anhydrous-N-Acetylmuramate  (cytosol)
   Genes: WP_020521480.1 or WP_020525099.1

15. N-Acetyl-D-glucosamine(anhydrous)N-Acetylmuramyl-tetrapeptide beta -1,4-N-acetylglucosaminidase (AGM4PH)
   N-Acetyl-D-glucosamine(anhydrous)N-Acetylmuramyl-tetrapeptide + H2O -> N-Acetyl-D-glucosamine + 1,6-anhydrous-N-Acetylmuramyl-tetrapeptide  (cytosol)
   Genes: WP_020519972.1 or WP_083929664.1

16. Anhydrous-N-Acetylmuramyl-tetrapeptide amidase (AM4PA)
   1,6-anhydrous-N-Acetylmuramyl-tetrapeptide + H2O -> L-alanine-D-glutamate-meso-2,6-diaminoheptanedioate-D-alanine + 1,6-anhydrous-N-Acetylmuramate  (cytosol)
   Genes: WP_020521480.1 or WP_020525099.1

17. Anhydrous-N-Acetylmuramyl-tetrapeptide L,D-carboxypeptidase (AM4PCP)
   1,6-anhydrous-N-Acetylmuramyl-tetrapeptide + H2O -> D-Alanine + 1,6-anhydrous-N-Acetylmuramyl-tripeptide  (cytosol)
   Genes: WP_020519647.1

18. Murein D,D-endopeptidase (murein4px4p) (periplasm) (MDDEP1pp)
   H2O + Two disacharide linked murein units, tetrapeptide corsslinked tetrapeptide (A2pm->D-ala) (middle of chain) -> Two linked disacharide tetrapeptide murein units (uncrosslinked, middle of chain)  (periplasm)
   Genes: WP_020520863.1

19. Murein lytic transglycosylase (murein4p4p) (periplasm) (MLTGY1pp)
   Two linked disacharide tetrapeptide murein units (uncrosslinked, middle of chain) -> 2 N-Acetyl-D-glucosamine(anhydrous)N-Acetylmuramyl-tetrapeptide  (periplasm)
   Genes: WP_083929482.1

20. Murein L,D-endopeptidase (murein5px3p) (periplasm) (MLDEP2pp)
   H2O + Two disacharide linked murein units, pentapeptide corsslinked tripeptide (A2pm->A2pm) (middle of chain) -> Two linked disacharide pentapeptide and tripeptide murein units (uncrosslinked, middle of chain)  (periplasm)
   Genes: WP_020520370.1 or WP_020520388.1 or WP_020525306.1 or WP_026208187.1 or WP_040392558.1 or WP_083929410.1

21. Murein lytic transglycosylase (murein4p3p) (periplasm) (MLTGY2pp)
   Two linked disacharide tetrapeptide and tripeptide murein units (uncrosslinked, middle of chain) -> N-Acetyl-D-glucosamine(anhydrous)N-Acetylmuramyl-tripeptide + N-Acetyl-D-glucosamine(anhydrous)N-Acetylmuramyl-tetrapeptide  (periplasm)
   Genes: WP_083929482.1

22. N-Acetyl-D-glucosamine(anhydrous)N-Acetylmuramyl-tripeptide amidase (periplasm) (AGM3PApp)
   N-Acetyl-D-glucosamine(anhydrous)N-Acetylmuramyl-tripeptide + H2O -> L-alanine-D-glutamate-meso-2,6-diaminoheptanedioate + N-Acetyl-D-glucosamine(anhydrous)N-Acetylmuramic acid  (periplasm)
   Genes: WP_020521480.1

23. GlcNAc-anhMurNAc tripeptide transport in via proton symport (periplasm) (AGM3Pt2pp)
   N-Acetyl-D-glucosamine(anhydrous)N-Acetylmuramyl-tripeptide [periplasm] + H+ [periplasm] -> N-Acetyl-D-glucosamine(anhydrous)N-Acetylmuramyl-tripeptide [cytosol] + H+ [cytosol]

24. Murein lytic transglycosylase (murein3p3p) (periplasm) (MLTGY3pp)
   Two linked disacharide tripeptide murein units (uncrosslinked, middle of chain) -> 2 N-Acetyl-D-glucosamine(anhydrous)N-Acetylmuramyl-tripeptide  (periplasm)
   Genes: WP_083929482.1

Genes: WP_020519647.1, WP_020521480.1, WP_020525099.1, WP_020519972.1, WP_083929664.1, WP_020524488.1, WP_020520863.1, WP_020520370.1, WP_020520388.1, WP_020525306.1, WP_026208187.1, WP_040392558.1, WP_083929410.1, WP_083929482.1